A KEGG organism pathway
Organism: Nomia melanderi (Alkali bee) (Eukaryotes > Animals > Insects > Hymenoptera)
Genes are placed on KEGG's reference pathway by orthology. The organism may not use every step.

Genes
116434269: polyubiquitin-B [K04551]
Ubi-p63E (116429434): polyubiquitin [K08770]
116431159: polyubiquitin-A isoform X1 [K08770]
RpL40 (116433530): ubiquitin-60S ribosomal protein L40 [K02927]
RpS27A (116432911): ubiquitin-40S ribosomal protein S27a [K02977]
Uba1 (116434909): ubiquitin-like modifier-activating enzyme 1 [K03178; EC 6.2.1.45]
Aos1 (116427817): SUMO-activating enzyme subunit 1 [K10684; EC 6.2.1.45]
Uba2 (116424106): SUMO-activating enzyme subunit 2 [K10685; EC 6.2.1.45]
Uba3 (116432515): NEDD8-activating enzyme E1 catalytic subunit [K10686; EC 6.2.1.64]
Ubc6 (116432428): ubiquitin-conjugating enzyme E2-17 kDa isoform X1 [K10573; EC 2.3.2.23]
vih (116432489): ubiquitin-conjugating enzyme E2 C [K06688; EC 2.3.2.23]
eff (116427835): ubiquitin-conjugating enzyme E2-17 kDa [K06689; EC 2.3.2.23]
Ubc2 (116433784): LOW QUALITY PROTEIN: uncharacterized protein LOC116433784 [K20217; EC 2.3.2.23]
116426665: NEDD8-conjugating enzyme UBE2F-like [K10687; EC 2.3.2.34]
Ube2g1 (116435206): ubiquitin-conjugating enzyme E2 G1 isoform X1 [K10575; EC 2.3.2.23]
Ubc7 (116424967): ubiquitin-conjugating enzyme E2 G2 [K04555; EC 2.3.2.23]
UbcE2H (116431681): ubiquitin-conjugating enzyme E2 H isoform X1 [K10576; EC 2.3.2.23]
lwr (116428178): SUMO-conjugating enzyme UBC9-B [K10577]
116432378: ubiquitin-conjugating enzyme E2 J1-like isoform X1 [K10578; EC 2.3.2.23]
116425903: ubiquitin-conjugating enzyme E2 J2-like [K04554; EC 2.3.2.23]
Ubc4 (116433148): ubiquitin-conjugating enzyme E2-22 kDa [K04649; EC 2.3.2.23]
Ubc10 (116428304): ubiquitin-conjugating enzyme E2 L5 isoform X1 [K04552; EC 2.3.2.23]
UbcE2M (116429979): NEDD8-conjugating enzyme Ubc12 [K10579; EC 2.3.2.34]
116427614: ubiquitin-conjugating enzyme E2 N [K10580; EC 2.3.2.23]
116426641: (E3-independent) E2 ubiquitin-conjugating enzyme UBE2O [K10581; EC 2.3.2.24]
116425260: ubiquitin-conjugating enzyme E2 Q2 [K10582; EC 2.3.2.23]
116425309: ubiquitin-conjugating enzyme E2Q-like protein CG4502 [K10582; EC 2.3.2.23]
116426679: ubiquitin-conjugating enzyme E2 R2 [K02207; EC 2.3.2.23]
116427906: ubiquitin-conjugating enzyme E2 S [K10583; EC 2.3.2.23]
116424227: ubiquitin-conjugating enzyme E2 W [K10688; EC 2.3.2.23, 2.3.2.25]
Bruce (116432654): baculoviral IAP repeat-containing protein 6 [K10586; EC 2.3.2.23]
Ube3a (116428756): ubiquitin-protein ligase E3A isoform X1 [K10587; EC 2.3.2.26]
116432186: ubiquitin-protein ligase E3B isoform X1 [K10588; EC 2.3.2.26]
116428231: ubiquitin-protein ligase E3C isoform X1 [K10589; EC 2.3.2.26]
Smurf (116425448): E3 ubiquitin-protein ligase SMURF1 [K04678; EC 2.3.2.26]
Su(dx) (116432901): E3 ubiquitin-protein ligase Su(dx) [K05633; EC 2.3.2.26]
ctrip (116427414): E3 ubiquitin-protein ligase TRIP12 [K10590; EC 2.3.2.26]
Nedd4 (116433542): E3 ubiquitin-protein ligase Nedd-4 isoform X1 [K10591; EC 2.3.2.26]
HUWE1 (116426833): E3 ubiquitin-protein ligase HUWE1 [K10592; EC 2.3.2.26]
hyd (116434726): E3 ubiquitin-protein ligase UBR5 [K10593; EC 2.3.2.26]
HERC2 (116432026): E3 ubiquitin-protein ligase HERC2 [K10595; EC 2.3.2.26]
Herc4 (116434911): probable E3 ubiquitin-protein ligase HERC4 isoform X1 [K10615; EC 2.3.2.26]
Ube4A (116424953): ubiquitin conjugation factor E4 A [K10596; EC 2.3.2.27]
Ube4B (116434698): ubiquitin conjugation factor E4 B isoform X1 [K10597; EC 2.3.2.27]
STUB1 (116426654): STIP1 homology and U box-containing protein 1 isoform X1 [K09561; EC 2.3.2.27]
116431687: RING-type E3 ubiquitin-protein ligase PPIL2 [K10598; EC 5.2.1.8]
116432644: RING-type E3 ubiquitin-protein ligase PPIL2-like [K10598; EC 5.2.1.8]
116434273: RING-type E3 ubiquitin-protein ligase PPIL2-like [K10598; EC 5.2.1.8]
Prp19 (116432187): pre-mRNA-processing factor 19 [K10599; EC 2.3.2.27]
116424031: RING finger protein 37 isoform X1 [K10600; EC 2.3.2.27]
Cbl (116429986): E3 ubiquitin-protein ligase CBL-B [K04707; EC 2.3.2.27]
park (116428792): E3 ubiquitin-protein ligase parkin [K04556; EC 2.3.2.31]
116426935: E3 ubiquitin-protein ligase SIAH1-like [K04506; EC 2.3.2.27]
116428933: TNF receptor-associated factor 6 isoform X1 [K03175; EC 2.3.2.27]
116431398: E3 ubiquitin-protein ligase COP1-like isoform X1 [K10143; EC 2.3.2.27]
Rchy1 (116425146): RING finger and CHY zinc finger domain-containing protein 1 [K10144; EC 2.3.2.27]
116434876: baculoviral IAP repeat-containing protein 8-like isoform X1 [K16061]
Diap2 (116433190): LOW QUALITY PROTEIN: uncharacterized protein LOC116433190 [K16061]
Su(var)2-10 (116426624): E3 SUMO-protein ligase PIAS2 isoform X1 [K04706; EC 2.3.2.-]
sip3 (116427474): E3 ubiquitin-protein ligase synoviolin A [K10601; EC 2.3.2.27]
116432237: breast cancer type 1 susceptibility protein homolog [K10605; EC 2.3.2.27]
Fancl (116431033): E3 ubiquitin-protein ligase FANCL isoform X1 [K10606; EC 2.3.2.27]
116434883: E3 ubiquitin-protein ligase TRIM37-like isoform X1 [K10608; EC 2.3.2.27]
Roc1a (116430110): RING-box protein 1A [K03868; EC 2.3.2.32]
Cul1 (116427184): cullin-1 [K03347]
SkpA (116430201): S-phase kinase-associated protein 1 [K03094]
slmb (116431519): beta-TrCP isoform X1 [K03362]
Skp2 (116424686): S-phase kinase-associated protein 2 isoform X1 [K03875]
ago (116430414): F-box/WD repeat-containing protein 7 [K10260]
Cul2 (116427077): cullin-2 [K03870]
EloC (116425548): elongin-C isoform X1 [K03872]
EloB (116432847): elongin-B [K03873]
Cul3 (116428290): cullin-3-A [K03869]
Keap1 (116433005): kelch-like ECH-associated protein 1 [K10456]
RhoBTB (116431529): rho-related BTB domain-containing protein 1 isoform X1 [K07868]
Cul4 (116430402): cullin-4A isoform X1 [K10609]
pic (116427460): DNA damage-binding protein 1 isoform X1 [K10610]
abo (116430371): DET1 homolog isoform X1 [K10571]
Cul5 (116430064): cullin-5 [K10612]
morula (116427238): anaphase-promoting complex subunit 2 isoform X1 [K03349]
fzy (116433946): cell division cycle protein 20 homolog [K03363]
fzr (116433248): fizzy-related protein homolog [K03364]
shtd (116431396): anaphase-promoting complex subunit 1 isoform X1 [K03348]
Cdc27 (116426076): cell division cycle protein 27 homolog isoform X1 [K03350]
APC4 (116429761): anaphase-promoting complex subunit 4 [K03351]
ida (116424347): anaphase-promoting complex subunit 5 [K03352]
Cdc16 (116432504): cell division cycle protein 16 homolog [K03353]
APC7 (116431127): anaphase-promoting complex subunit 7 isoform X1 [K03354]
Cdc23 (116433544): cell division cycle protein 23 homolog [K03355]
APC10 (116426024): anaphase-promoting complex subunit 10 [K03357]
116431612: anaphase-promoting complex subunit CDC26-like [K03359]
116434840: anaphase-promoting complex subunit 15-like isoform X1 [K25228]

This pathway is Ubiquitin mediated proteolysis - Nomia melanderi (Alkali bee).
KEGG pathway nmea04120
Class: Genetic Information Processing > Folding, sorting and degradation

Protein ubiquitination plays an important role in eukaryotic cellular processes. It mainly functions as a signal for 26S proteasome dependent protein degradation. The addition of ubiquitin to proteins being degraded is performed by a reaction cascade consisting of three enzymes, named E1 (ubiquitin activating enzyme), E2 (ubiquitin conjugating enzyme), and E3 (ubiquitin ligase). Each E3 has specificity to its substrate, or proteins to be targeted by ubiquitination. Many E3s are discovered in eukaryotes and they are classified into four types: HECT type, U-box type, single RING-finger type, and multi-subunit RING-finger type. Multi-subunit RING-finger E3s are exemplified by cullin-Rbx E3s and APC/C. They consist of a RING-finger-containing subunit (RBX1 or RBX2) that functions to bind E2s, a scaffold-like cullin molecule, adaptor proteins, and a target recognizing subunit that binds substrates.
